Gut microbiome atlas model msp_1172: Peptidoglycan biosynthesis
Organism: unclassified Christensenellaceae-Catabacteriaceae (metagenomic species pangenome msp_1172)
8 reactions.
The model file names no subsystems; reactions are grouped by the subsystem or pathway that their identifiers have in BiGG, VMH, KEGG or MetaCyc, so a group may be only a fragment of its pathway.

- ATP + Ala-Ala + UDP-N-acetylmuramoyl-L-alanyl-D-glutamyl-L-lysine => ADP + Phosphate + H+ + UDP-N-acetylmuramoyl-L-alanyl-D-glutamyl-L-lysyl-D-alanyl-D-alanine in the cytosol. UDP-N-acetylmuramoyl-L-alanyl-D-glutamyl-L-lysine:alanyl-D-alanine (EC 6.3.2.10), no gene assigned.
- ATP + Ala-Ala + UDP-N-acetylmuramoyl-L-alanyl-gamma-D-glutamyl-L-lysine => ADP + Phosphate + H+ + UDPMurAc(oyl-L-Ala-D-gamma-Glu-L-Lys-D-Ala-D-Ala) in the cytosol. UDP-N-acetylmuramoyl-L-alanyl-D-glutamyl-L-lysine:alanyl-D-alanine (EC 6.3.2.10), no gene assigned.
- Undecaprenylphosphate + UDPMurAc(oyl-L-Ala-D-gamma-Glu-L-Lys-D-Ala-D-Ala) <=> UMP + MurAc(oyl-L-Ala-D-gamma-Glu-L-Lys-D-Ala-D-Ala)-diphospho- undecaprenol in the cytosol. UDPMurAc(oyl-L-Ala-D-gamma-Glu-L-Lys-D-Ala-D-Ala):undecaprenyl- (EC 2.7.8.13), no gene assigned.
- Undecaprenylphosphate + UDP-N-acetylmuramoyl-L-alanyl-D-glutamyl-6-carboxy-L-lysyl-D-alanyl- D-alanine <=> UMP + Undecaprenyl-diphospho-N-acetylmuramoyl-L-alanyl-D-glutamyl-meso-2-6-diaminopimeloyl-D-alanyl-D-alanine in the cytosol. UDPMurAc(oyl-L-Ala-D-gamma-Glu-L-Lys-D-Ala-D-Ala):undecaprenyl- (EC 2.7.8.13), no gene assigned.
- UDP-N-acetylglucosamine + Undecaprenyl-diphospho-N-acetylmuramoyl-L-alanyl-D-glutamyl-meso-2-6-diaminopimeloyl-D-alanyl-D-alanine <=> UDP + Undecaprenyl-diphospho-N-acetylmuramoyl--N-acetylglucosamine-L-ala-D-glu-meso-2-6-diaminopimeloyl-D-ala-D-ala in the cytosol. UDP-N-acetylglucosamine-N-acetylmuramyl-(pentapeptide)pyrophosphoryl-undecaprenol N-acetylglucosamine transferase (EC 2.4.1.227), no gene assigned.
- UDP-N-acetylglucosamine + MurAc(oyl-L-Ala-D-gamma-Glu-L-Lys-D-Ala-D-Ala)-diphospho- undecaprenol <=> UDP + Undecaprenyl-diphospho-N-acetylmuramoyl-(N-acetylglucosamine)-L-alanyl-gamma-D-glutamyl-L-lysyl-D-alanyl-D-alanine in the cytosol. UDP-N-acetylglucosamine-N-acetylmuramyl-(pentapeptide)pyrophosphoryl-undecaprenol N-acetylglucosamine transferase (EC 2.4.1.227), no gene assigned.
- ATP + NH3 + Undecaprenyl-diphospho-N-acetylmuramoyl-(N-acetylglucosamine)-L-alanyl-gamma-D-glutamyl-L-lysyl-D-alanyl-D-alanine => ADP + Phosphate + H+ + Undecaprenyl-diphospho-N-acetylmuramoyl-(N-acetylglucosamine)-L-alanyl-D-isoglutaminyl-L-lysyl-D-alanyl-D-alanine in the cytosol. Undecaprenyl-diphospho-N-acetylmuramoyl-(N-acetylglucosamine)- (EC 6.3.1.2), no gene assigned.
- H2O + Bactoprenyl diphosphate => Phosphate + H+ + Undecaprenylphosphate in the cytosol. Undecaprenyl-diphosphate phosphohydrolase (EC 3.6.1.27), no gene assigned.